# Solute transport > carrier-mediated transport > MTCC-type transporter activities > peroxisomal adenine nucleotide carrier *(PNC)

Organism: Solanum tuberosum
Source: MapMan bin assignment (Mercator4 v7, UniTato)

Genes assigned to this bin (2):
- Soltu.DM.01G038470
- Soltu.DM.01G024470

Identifier: 24.2.13.5
Parent bin: Solute transport > carrier-mediated transport > MTCC-type transporter activities
